1,6-anhydro-N-acetylmuramate degradation in Paenilisteria riparia FSL S10-1204

Class: Amino-sugar metabolism. Proteins placed by automatic annotation (unreviewed entries).

Member: anhydro-N-acetylmuramic acid kinase (EC 2.7.1.170). Genes: anmK (PRIP_05253, W7D7Z6)
  1,6-anhydro-N-acetyl-beta-muramate + ATP + H2O = N-acetyl-D-muramate 6-phosphate + ADP + H(+) [RHEA:24952]
